DUMP biosynthesis in Bordetella genomosp. 12

Class: Pyrimidine metabolism. Proteins placed by automatic annotation (unreviewed entries).

Sub-pathway: dUMP from dCTP (dUTP route)
Step 1 of 2: dCTP deaminase (EC 3.5.4.13). Genes: dcd (CAL22_18285, A0A261VCL2)
  dCTP + H2O + H(+) = dUTP + NH4(+) [RHEA:22680]
Step 2 of 2: dUTP diphosphatase (EC 3.6.1.23). Genes: dut (CAL22_12515, A0A261V9U9)
  dUTP + H2O = dUMP + diphosphate + H(+) [RHEA:10248]
